Organism: Homo sapiens

Predicted complexes listed under this subunit:
[this subunit], HYLS1 [hu.MAP3]
HLX, [this subunit], HYLS1 [hu.MAP3]
HLX, SPICE1, [this subunit] [hu.MAP2]
HLX, [this subunit] [hu.MAP2, hu.MAP3]
[this subunit], HYLS1, DONSON [hu.MAP3]
HLX, SPICE1, [this subunit], ARK2N [hu.MAP2]

Subunit: CEP120